Organism: Haloechinothrix aidingensis. Proteins placed by automatic annotation (unreviewed entries).

Sub-pathway: D-ribose 5-phosphate from beta-D-ribopyranose
Step 2 of 2: ribokinase (EC 2.7.1.15). Genes: rbsK (H0B56_00450, A0A838A3A4), rbsK (H0B56_19205, A0A838AEU1)
  D-ribose + ATP = D-ribose 5-phosphate + ADP + H(+) [RHEA:13697]

Pathway: D-ribose degradation (carbohydrate metabolism) in Haloechinothrix aidingensis.
